Pyruvate metabolism - Ramlibacter tataouinensis
KEGG pathway rta00620
Organism: Ramlibacter tataouinensis (Prokaryotes > Bacteria > Betaproteobacteria > Ramlibacter)
Projected from a reference pathway through KEGG orthologs, so not all of it need apply to this organism.
Class: Metabolism > Carbohydrate metabolism

Pyruvate oxidation, pyruvate => acetyl-CoA (module M00307, complete in this genome):
1) Pyruvate + Thiamin diphosphate => 2-(alpha-Hydroxyethyl)thiamine diphosphate. Pyruvate + Thiamin diphosphate <=> 2-(alpha-Hydroxyethyl)thiamine diphosphate + CO2 (R00014, EC 1.2.4.1). Catalysed by pyruvate dehydrogenase E1 component: aceE (Rta_05160), aceE (Rta_18670).
2) 2-(alpha-Hydroxyethyl)thiamine diphosphate + Enzyme N6-(lipoyl)lysine <=> [Dihydrolipoyllysine-residue acetyltransferase] S-acetyldihydrolipoyllysine + Thiamin diphosphate (R03270, EC 1.2.4.1). Catalysed by pyruvate dehydrogenase E1 component: aceE.
3) [Dihydrolipoyllysine-residue acetyltransferase] S-acetyldihydrolipoyllysine <=> Acetyl-CoA + Enzyme N6-(dihydrolipoyl)lysine. Acetyl-CoA + Enzyme N6-(dihydrolipoyl)lysine <=> CoA + [Dihydrolipoyllysine-residue acetyltransferase] S-acetyldihydrolipoyllysine (R02569, EC 2.3.1.12). Catalysed by pyruvate dehydrogenase E2 component (dihydrolipoyllysine-residue acetyltransferase): aceF (Rta_18680).
* Alternative to steps 1-3: Pyruvate => Acetyl-CoA. Pyruvate + CoA + NAD+ <=> Acetyl-CoA + CO2 + NADH + H+ (R00209, EC 1.2.1.104). Catalysed by pyruvate dehydrogenase E1 component: aceE; dihydrolipoyl dehydrogenase: lpd (Rta_10510), Rta_18700, Rta_18810; pyruvate dehydrogenase E2 component (dihydrolipoyllysine-residue acetyltransferase): aceF.
4) Enzyme N6-(dihydrolipoyl)lysine <=> Enzyme N6-(lipoyl)lysine. Enzyme N6-(dihydrolipoyl)lysine + NAD+ <=> Enzyme N6-(lipoyl)lysine + NADH + H+ (R07618, EC 1.8.1.4). Catalysed by dihydrolipoyl dehydrogenase: lpd, Rta_18700, Rta_18810.

CAM (Crassulacean acid metabolism), dark (module M00168, complete in this genome):
1) Phosphoenolpyruvate + CO2 => Oxaloacetate. Orthophosphate + Oxaloacetate <=> H2O + Phosphoenolpyruvate + CO2 (R00345, EC 4.1.1.31). Catalysed by phosphoenolpyruvate carboxylase: ppc (Rta_28690).
2) Oxaloacetate <=> (S)-Malate. (S)-Malate + NAD+ <=> Oxaloacetate + NADH + H+ (R00342, EC 1.1.1.37). Catalysed by malate dehydrogenase: Rta_28060.

Further reactions:
* (S)-Malate <=> Pyruvate + CO2. (S)-Malate + NADP+ <=> Pyruvate + CO2 + NADPH + H+ (R00216, EC 1.1.1.40). Catalysed by malate dehydrogenase (oxaloacetate-decarboxylating)(NADP+): bifunctional protein : malic enzyme (Rta_37850).
* Pyruvate <=> Phosphoenolpyruvate. ATP + Pyruvate + H2O <=> AMP + Phosphoenolpyruvate + Orthophosphate (R00199, EC 2.7.9.2). Catalysed by pyruvate, water dikinase: ppsA (Rta_24170).
* Phosphoenolpyruvate => Pyruvate. ATP + Pyruvate <=> ADP + Phosphoenolpyruvate (R00200, EC 2.7.1.40). Catalysed by pyruvate kinase: pykA (Rta_36840).
* Acetate <=> Acetyl adenylate. ATP + Acetate <=> Diphosphate + Acetyl adenylate (R00316, EC 6.2.1.1). Catalysed by acetyl-CoA synthetase: Rta_10430, acsA (Rta_15940).
* Acetyl adenylate <=> Acetyl-CoA. Acetyl adenylate + CoA <=> AMP + Acetyl-CoA (R00236, EC 6.2.1.1). Catalysed by acetyl-CoA synthetase: Rta_10430, acsA.
* Acetyl-CoA => Acetoacetyl-CoA. 2 Acetyl-CoA <=> CoA + Acetoacetyl-CoA (R00238, EC 2.3.1.9). Catalysed by acetyl-CoA C-acetyltransferase: Rta_05680, Rta_18100.
* Acetyl-CoA => (S)-Malate. (S)-Malate + CoA <=> Acetyl-CoA + H2O + Glyoxylate (R00472, EC 2.3.3.9). Catalysed by malate synthase: glcB (Rta_02700).
* Pyruvate => Acetate. Pyruvate + Ubiquinone + H2O <=> Acetate + Ubiquinol + CO2 (R03145, EC 1.2.5.1). Catalysed by pyruvate dehydrogenase (quinone): Rta_26940.
* Acetyl-CoA => Malonyl-CoA. ATP + Acetyl-CoA + HCO3- <=> ADP + Orthophosphate + Malonyl-CoA (R00742, EC 6.4.1.2). Catalysed by acetyl-CoA carboxylase, biotin carboxylase subunit: accC (Rta_09990); acetyl-CoA carboxylase carboxyl transferase subunit alpha: accA (Rta_15420); acetyl-CoA carboxylase carboxyl transferase subunit beta: accD (Rta_28240); acetyl-CoA carboxylase biotin carboxyl carrier protein: accB (Rta_09980).
* Acetyl-CoA => alpha-Isopropylmalate. alpha-Isopropylmalate + CoA <=> Acetyl-CoA + 3-Methyl-2-oxobutanoic acid + H2O (R01213, EC 2.3.3.13). Catalysed by 2-isopropylmalate synthase: leuA1 (Rta_22910), leuA (Rta_22920).
* (R)-Lactate => Pyruvate. (R)-Lactate + 2 Ferricytochrome c <=> Pyruvate + 2 Ferrocytochrome c + 2 H+ (R00197, EC 1.1.2.4). Catalysed by D-lactate dehydrogenase (cytochrome): dld (Rta_00850).
* Phosphoenolpyruvate => Pyruvate. Nucleoside triphosphate + Pyruvate <=> NDP + Phosphoenolpyruvate (R02320, EC 2.7.1.40). Catalysed by pyruvate kinase: pykA.
* Oxaloacetate <=> Phosphoenolpyruvate. GTP + Oxaloacetate <=> GDP + Phosphoenolpyruvate + CO2 (R00431, EC 4.1.1.32). Catalysed by phosphoenolpyruvate carboxykinase (GTP): ppcK (Rta_01270).
* Oxaloacetate <=> Phosphoenolpyruvate. ITP + Oxaloacetate <=> IDP + Phosphoenolpyruvate + CO2 (R00726, EC 4.1.1.32). Catalysed by phosphoenolpyruvate carboxykinase (GTP): ppcK.
* (S)-Malate <=> Fumarate. (S)-Malate <=> Fumarate + H2O (R01082, EC 4.2.1.2). Catalysed by fumarate hydratase, class I: fumA (Rta_15830); fumarate hydratase, class II: fumC (Rta_15850).
* (S)-Lactate => Pyruvate. (S)-Lactate + 2 Ferricytochrome c <=> Pyruvate + 2 Ferrocytochrome c + 2 H+ (R00196, EC 1.1.2.3). Catalysed by L-lactate dehydrogenase (cytochrome): Rta_27130, lldD (Rta_28850), Rta_29390.
* Ethanol <=> Acetaldehyde. Ethanol + NADP+ <=> Acetaldehyde + NADPH + H+ (R00746, EC 1.1.1.2). Catalysed by alcohol dehydrogenase (NADP+): Rta_02500.
* Acetaldehyde <=> Acetate. Acetaldehyde + NAD+ + H2O <=> Acetate + NADH + H+ (R00710, EC 1.2.1.3). Catalysed by aldehyde dehydrogenase (NAD+): Rta_23090.
* Ethanol <=> Acetaldehyde. Ethanol + NAD+ <=> Acetaldehyde + NADH + H+ (R00754, EC 1.1.1.1). Catalysed by S-(hydroxymethyl)glutathione dehydrogenase / alcohol dehydrogenase: adhC (Rta_01030), Rta_01070.
* (R)-S-Lactoylglutathione => (R)-Lactate. (R)-S-Lactoylglutathione + H2O <=> Glutathione + (R)-Lactate (R01736, EC 3.1.2.6). Catalysed by hydroxyacylglutathione hydrolase: gloB (Rta_23230).
* (R)-Lactaldehyde <=> Methylglyoxal. (R)-Lactaldehyde + NAD+ <=> Methylglyoxal + NADH + H+ (R02527, EC 1.1.1.79). Catalysed by glyoxylate/hydroxypyruvate reductase: Rta_06660.
* (R)-S-Lactoylglutathione <=> Methylglyoxal. (R)-S-Lactoylglutathione <=> Glutathione + Methylglyoxal (R02530, EC 4.4.1.5). Catalysed by lactoylglutathione lyase: gloA (Rta_11380), Rta_18280.

Other genes on the map:
* tkrA (Rta_24600): Candidate 2-ketogluconate reductase (Gluconate 2-dehydrogenase) [K00090; EC 1.1.1.79, 1.1.1.81, 1.1.1.215]
* Rta_34770: Conserved hypothetical protein [K29029; EC 5.3.2.2]

Compounds on the reference map, across all species:
Pyruvate; Acetyl-CoA; Acetate; Oxaloacetate; Succinate; Formate; Thiamin diphosphate; Phosphoenolpyruvate; Malonyl-CoA; Acetaldehyde; Fumarate; (S)-Malate; (S)-Lactate; Acetyl phosphate; (R)-Lactate; Acetoacetyl-CoA; (S)-Lactaldehyde; Ethanol; Methylglyoxal; (R)-Lactaldehyde; (R)-2-Hydroxybutane-1,2,4-tricarboxylate; (R)-2-Ethylmalate; alpha-Isopropylmalate; Acetylenedicarboxylate; (R)-S-Lactoylglutathione; 2-Hydroxyethylenedicarboxylate; 2-(alpha-Hydroxyethyl)thiamine diphosphate; Acetyl adenylate; 2-Propylmalate; Enzyme N6-(lipoyl)lysine; Enzyme N6-(dihydrolipoyl)lysine; [Dihydrolipoyllysine-residue acetyltransferase] S-acetyldihydrolipoyllysine

Modules complete in this genome:
* CAM (Crassulacean acid metabolism), dark (M00168)
* Pyruvate oxidation, pyruvate => acetyl-CoA (M00307)

Related pathways:
* Glycolysis / Gluconeogenesis; Citrate cycle (TCA cycle); Fatty acid biosynthesis; Alanine, aspartate and glutamate metabolism; Glycine, serine and threonine metabolism; Valine, leucine and isoleucine biosynthesis; Lysine biosynthesis; Glyoxylate and dicarboxylate metabolism; Propanoate metabolism; Butanoate metabolism; Nicotinate and nicotinamide metabolism
